# Protein translocation > mitochondrion > inner mitochondrion membrane TIM translocation system > phosphatase component Tim50

Organism: Schrenkiella parvula
Source: MapMan bin assignment (PLAZA 5.0)

Genes assigned to this bin (1):
- Sp1g41500

Identifier: 23.2.3.7
Parent bin: Protein translocation > mitochondrion > inner mitochondrion membrane TIM translocation system
